Organism: Mus musculus (translated from human by orthology)

Regulation collected from pathway and interaction resources:
1. Ar (Androgen receptor) regulates transcription of [this gene product] [HTRIdb; PMID 20610535]
2. Foxp3 (Forkhead box protein P3) regulates transcription of [this gene product] [HTRIdb; PMID 20554955]

Target: Snx29
Identifier: Q9D3S3
Protein name: Sorting nexin-29